AGORA2 Cloacibacillus evryensis DSM 19522: genome-scale metabolic model of Cloacibacillus evryensis DSM 19522 (version 2.01)
AGORA2 reconstructs the metabolism of human-associated microbes: drafts from KBase/ModelSEED refined with the DEMETER pipeline (Heinken et al. 2023, PMID 36658342).

The model has 1282 reactions, 1220 metabolites and 715 genes. Metabolites by compartment: cytosol 990, extracellular space 115, periplasm 115.

Subsystems (reactions, genes):
- Transport, periplasmatic: 238, 0
- Glycerophospholipid metabolism: 135, 18
- Exchange/demand reaction: 123, 101
- Fatty acid synthesis: 120, 26
- Nucleotide interconversion: 41, 54
- Cell wall biosynthesis: 35, 23
- Lipopolysaccharide biosynthesis: 30, 14
- Vitamin B12 metabolism: 29, 21
- Arginine and proline metabolism: 27, 37
- Valine, leucine, and isoleucine metabolism: 26, 27
- Glycolysis/gluconeogenesis: 22, 32
- Folate metabolism: 20, 17
- Lysine metabolism: 18, 14
- Peptide metabolism: 18, 7
- Glycine, serine, alanine, and threonine metabolism: 18, 40
- Histidine metabolism: 17, 38
- Pyruvate metabolism: 16, 39
- Citric acid cycle: 16, 34
- Pentose phosphate pathway: 15, 15
- Methionine and cysteine metabolism: 14, 16
- Ubiquinone and other terpenoid-quinone biosynthesis: 14, 3
- Terpenoid backbone biosynthesis: 14, 7
- Pyrimidine synthesis: 13, 23
- Glyoxylate and dicarboxylate metabolism: 13, 16
- NAD metabolism: 12, 9
- CoA synthesis: 11, 11
- Pentose and glucuronate interconversions: 11, 12
- Purine synthesis: 11, 13
- Pyrimidine catabolism: 11, 9
- Purine catabolism: 10, 38
- Vitamin B2 metabolism: 10, 6
- Propanoate metabolism: 9, 20
- Butanoate metabolism: 9, 10
- Tryptophan metabolism: 9, 13
- Alanine and aspartate metabolism: 9, 20
- Aminosugar metabolism: 9, 11
- Glutamate metabolism: 9, 15
- Fatty acid oxidation: 8, 7
- Starch and sucrose metabolism: 8, 7
- Reactions with no subsystem: 8, 5
- Thiamine metabolism: 7, 9
- Phenylalanine metabolism: 7, 10
- Vitamin B6 metabolism: 6, 5
- Urea cycle: 6, 10
- Biotin metabolism: 6, 9
- Tyrosine metabolism: 5, 19
- Glutathione metabolism: 5, 9
- Heme synthesis: 5, 6
- Beta-alanine metabolism: 4, 4
- Nucleotide salvage pathway: 4, 5
- Fructose and mannose metabolism: 4, 4
- Unassigned: 4, 5
- Inositol phosphate metabolism: 3, 2
- Cholesterol metabolism: 3, 2
- Ascorbate and aldarate metabolism: 2, 2
- Aminobenzoate degradation: 2, 3
- Nucleotide sugar metabolism: 2, 2
- Galactose metabolism: 2, 2
- tRNA Charging: 2, 2
- Sulfur metabolism: 2, 3
- Phosphonate and phosphinate metabolism: 1, 1
- Transport, extracellular: 1, 0
- Benzoate degradation: 1, 3
- Tetrahydrobiopterin metabolism: 1, 2
- Drug metabolism: 1, 0
- Taurine and hypotaurine metabolism: 1, 1
- Aminophosphonate metabolism: 1, 1
- Vitamin A metabolism: 1, 8
- Lipoate metabolism: 1, 1
- Carbon fixation in photosynthetic organisms: 1, 1
- Selenoamino acid metabolism: 1, 2
- Naphthalene degradation: 1, 2
- ROS detoxification: 1, 1
- Others: 1, 1
- Bile acid synthesis: 1, 8

Biomass reaction biomass401: 0.0030965 10-Formyltetrahydrofolate + 0.0030965 2-Demethylmenaquinone 8 + 0.0030965 5-Methyltetrahydrofolate + 0.0030965 acyl carrier protein + 0.025011 Peptidoglycan polymer (n subunits) + 0.0030965 Adenosylcobalamin + 0.42793 L-alanine + 0.0030965 S-Adenosyl-L-methionine + 0.2467 L-arginine + 0.20083 L-asparagine + 0.20083 L-aspartate + 40.1102 ATP + 0.0030965 calcium(2+) + 0.0030965 Chloride + 0.010648 cardiolipin (tetraoctadecanoyl, n-C18:0) + 0.010648 cardiolipin (14-methyl-hexadecanoyl, anteiso-C17) + 0.010648 cardiolipin (15-methyl-hexadecanoyl, iso-C17) + 0.0030965 Coenzyme A + 0.0030965 Co2+ + 0.025011 core oligosaccharide lipid A + 0.084104 CTP + 0.0030965 Cu2+ + 0.076146 L-cysteine + 0.014112 dATP + 0.017927 dCTP + 0.017927 dGTP + DNA replication + 0.02504 dTDP-L-rhamnose + 0.014112 dTTP + 0.0030965 Flavin adenine dinucleotide oxidized + 0.0030965 Fe2+ + 0.0030965 Fe3+ + 0.21909 L-glutamine + 0.21909 L-glutamate + 0.50987 Glycine + 0.0030965 Reduced glutathione + 0.13541 GTP + 35.5403 Water + 0.079264 L-histidine + 0.2418 L-isoleucine + 0.0030965 potassium + 0.02504 KDO(2)-lipid IV(A) with laurate + 0.37539 L-leucine + 0.28544 L-lysine + 0.1278 L-methionine + 0.0030965 magnesium + 0.0030965 Mn2+ + 0.0030965 Menaquinone 8 + 0.0030965 Nicotinamide adenine dinucleotide + 0.0030965 Nicotinamide adenine dinucleotide phosphate + 0.010648 phosphatidylethanolamine (dioctadecanoyl, n-C18:0) + 0.010648 Phosphatidylethanolamine (14-methyl-hexadecanoyl, anteiso-C17) + 0.010648 Phosphatidylethanolamine (15-methyl-hexadecanoyl, iso-C17) + 0.010648 Phosphatidylglycerol (dioctadecanoyl, n-C18:0) + 0.010648 Phosphatidylglycerol (14-methyl-hexadecanoyl, anteiso-C17) + 0.010648 Phosphatidylglycerol (15-methyl-hexadecanoyl, iso-C17) + 0.15452 L-phenylalanine + 0.0030965 Protoheme + 0.18435 L-proline + Protein biosynthesis + 0.0030965 Putrescine + 0.0030965 Pyridoxal 5-phosphate + 0.0030965 Ubiquinone-8 + 0.0030965 Riboflavin + RNA transcription + 0.17946 L-serine + 0.0030965 Siroheme + 0.0030965 sulfate + 0.0030965 Spermidine + 0.0030965 5,6,7,8-Tetrahydrofolate + 0.0030965 Thiamine diphosphate + 0.21107 L-threonine + 0.047202 L-tryptophan + 0.12068 L-tyrosine + 0.025011 Undecaprenyl diphosphate + 0.090832 UTP + 0.35223 L-valine + 0.0030965 Zinc => 0.025011 Peptidoglycan polymer (n-1 subunits) + 40 ADP + 0.0030965 apoprotein + Produced biomass + 0.0030965 Cobinamide + 0.0030965 5,6-Dimethylbenzimidazole + 40 proton + 39.9969 hydrogenphosphate + 0.4846 Diphosphate